SNARE interactions in vesicular transport - Neophocaena asiaeorientalis asiaeorientalis (Yangtze finless porpoise)
KEGG pathway nasi04130
Organism: Neophocaena asiaeorientalis asiaeorientalis (Yangtze finless porpoise) (Eukaryotes > Animals > Mammals > Artiodactyla)
Derived from the reference map by orthology, which does not show that the pathway is active here.
Class: Genetic Information Processing > Folding, sorting and degradation

[Interactions and regulation (reference wiring, genes placed by orthology)]
VAMP1/VAMP2/VAMP3 activates the complex of SNAP23 + STX1A group (STX1A, STX1B, STX3, STX2, STX4).
VAMP4 activates the complex of SNAP23 + STX1A group.
VAMP4 activates the complex of STX16 + STX6 + VTI1B/VTI1A.
YKT6 activates the complex of VTI1B/VTI1A + STX8 + STX7.
BET1L/BET1 activates the complex of SEC22B + GOSR2 + STX5.
SEC22B activates the complex of BNIP1 + USE1 + STX18.

[Genes]
STX1A (112401120): syntaxin 1A [K04560]
STX1B (112399299): syntaxin-1B isoform X1 [K08486]
STX3 (112402432): syntaxin-3 isoform X1 [K08486]
STX2 (112408815): syntaxin-2 [K08486]
STX11 (112401607): syntaxin 11 [K08487]
STX19 (112409273): syntaxin 11 [K08487]
STX7 (112409180): syntaxin-7 isoform X1 [K08488]
STX16 (112403101): syntaxin 16 [K08489]
STX5 (112402108): syntaxin 5 [K08490]
STX17 (112392623): syntaxin 17 [K08491]
112412211: syntaxin 17 [K08491]
STX18 (112397577): syntaxin 18 [K08492]
VTI1B (112401158): vesicle transport through interaction with t-SNAREs 1 [K08493]
VTI1A (112406939): vesicle transport through interaction with t-SNAREs 1 [K08493]
GOSR1 (112393271): Golgi SNAP receptor complex member 1 [K08495]
GOSR2 (112410332): Golgi SNAP receptor complex member 2 [K08496]
BNIP1 (112405073): protein transport protein SEC20 [K08497]
STX6 (112408953): syntaxin 6 [K08498]
STX8 (112401923): syntaxin 8 [K08501]
BET1L (112402334): blocked early in transport 1 [K08504]
BET1 (112414547): blocked early in transport 1 [K08504]
USE1 (112414759): unconventional SNARE in the endoplasmic reticulum protein 1 [K08507]
SNAP23 (112391153): synaptosomal-associated protein 23 [K08508]
SNAP29 (112412242): synaptosomal-associated protein 29 [K08509]
VAMP1 (112391651): vesicle-associated membrane protein 1 [K08510]
VAMP8 (112399038): vesicle-associated membrane protein 8 [K08512]
VAMP4 (112396211): vesicle-associated membrane protein 4 [K08513]
VAMP5 (112398885): vesicle-associated membrane protein 5 [K08514]
112404942: vesicle-associated membrane protein 7-like [K08515]
VAMP7 (112405539): vesicle-associated membrane protein 7 [K08515]
112409007: vesicle-associated membrane protein 714-like [K08515]
YKT6 (112398507): synaptobrevin homolog YKT6 [K08516]
SEC22B (112413062): vesicle transport protein SEC22 [K08517]
STX4 (112399431): syntaxin-4 [K13502]
VAMP2 (112401919): vesicle-associated membrane protein 2 [K13504]
VAMP3 (112402745): vesicle-associated membrane protein 3 [K13505]
